EMBL GEMs Mycoplasma pullorum B359 6: Nucleotide Salvage Pathway
Organism: Mycoplasma pullorum B359 6
43 reactions and 14 genes.
The model file names no subsystems; reactions are grouped by the subsystem or pathway that their identifiers have in BiGG, VMH, KEGG or MetaCyc, so a group may be only a fragment of its pathway.

reaction | equation | compartment | EC | gene rule | PMID
ADK1: Adenylate kinase | AMP + ATP <=> 2 ADP | cytosol | 2.7.4.3 | WP_084107634.1 | -
ADK3: Adentylate kinase (GTP) | AMP + GTP <=> ADP + GDP | cytosol | 2.7.4.4 | WP_084107634.1 | -
ADK4: Adentylate kinase (ITP) | AMP + ITP <=> ADP + IDP | cytosol | - | WP_084107634.1 | -
ADNK1: Adenosine kinase | Adenosine + ATP => ADP + AMP + H+ | cytosol | 2.7.1.74 | WP_084107634.1 | -
AMPN: AMP nucleosidase | AMP + H2O => Adenine + Alpha-D-Ribose 5-phosphate | cytosol | 3.2.2.4 | - | -
ADPT: Adenine phosphoribosyltransferase | Adenine + 5-Phospho-alpha-D-ribose 1-diphosphate => AMP + Diphosphate | cytosol | 2.4.2.8 | WP_073372765.1 | -
PUNP1: Purine-nucleoside phosphorylase (Adenosine) | Adenosine + Phosphate <=> Adenine + Alpha-D-Ribose 1-phosphate | cytosol | 2.4.2.1 | WP_073372272.1 | -
PUNP2: Purine-nucleoside phosphorylase (Deoxyadenosine) | Deoxyadenosine + Phosphate <=> 2-Deoxy-D-ribose 1-phosphate + Adenine | cytosol | 2.4.2.1 | WP_073372272.1 | -
DURIPP: Deoxyuridine phosphorylase | Deoxyuridine + Phosphate <=> 2-Deoxy-D-ribose 1-phosphate + Uracil | cytosol | 2.4.2.4 | C4M82_RS01905 or WP_073372272.1 | -
PUNP4: Purine-nucleoside phosphorylase (Deoxyguanosine) | Deoxyguanosine + Phosphate <=> 2-Deoxy-D-ribose 1-phosphate + Guanine | cytosol | 2.4.2.4 | - | -
TMDPP: Thymidine phosphorylase | Phosphate + Thymidine <=> 2-Deoxy-D-ribose 1-phosphate + Thymine | cytosol | 2.4.2.4 | C4M82_RS01905 | -
GUAPRT: Guanine phosphoribosyltransferase | Guanine + 5-Phospho-alpha-D-ribose 1-diphosphate => GMP + Diphosphate | cytosol | 2.4.2.8 | WP_073372765.1 | -
GK1: Guanylate kinase (GMP:ATP) | ATP + GMP <=> ADP + GDP | cytosol | 2.7.4.8 | WP_073372185.1 | -
PYNP2r: Pyrimidine-nucleoside phosphorylase (uracil) | Phosphate + Uridine <=> Alpha-D-Ribose 1-phosphate + Uracil | cytosol | 2.4.2.3 | C4M82_RS01905 | -
UPPRT: Uracil phosphoribosyltransferase | 5-Phospho-alpha-D-ribose 1-diphosphate + Uracil => Diphosphate + UMP | cytosol | 2.4.2.9 | WP_073372175.1 | -
UMPK: UMP kinase | ATP + UMP <=> ADP + UDP | cytosol | 2.7.4.4 | cmk or pyrH | -
CMPN: CMP nucleosidase | CMP + H2O => Cytosine + Alpha-D-Ribose 5-phosphate | cytosol | 3.2.2.10 | - | -
CYTD: Cytidine deaminase | Cytidine + H+ + H2O => Ammonium + Uridine | cytosol | 3.5.4.5 | cdd | -
CYTK1: Cytidylate kinase (CMP) | ATP + CMP <=> ADP + CDP | cytosol | 2.7.4.25 | cmk | -
NDPK3: Nucleoside-diphosphate kinase (ATP:CDP) | ATP + CDP <=> ADP + CTP | cytosol | 2.7.4.6 | - | -
NTP5: Nucleoside-triphosphatase (CTP) | CTP + H2O => CDP + H+ + Phosphate | cytosol | 3.6.1.5 | WP_073372187.1 | -
RNDR3: Ribonucleoside-diphosphate reductase (CDP) | CDP + Reduced thioredoxin => DCDP + H2O + Oxidized thioredoxin | cytosol | 1.17.4.1 | WP_073372405.1 | -
CYTK2: Cytidylate kinase (dCMP) | ATP + DCMP <=> ADP + DCDP | cytosol | 2.7.4.25 | cmk | -
NDPK7: Nucleoside-diphosphate kinase (ATP:dCDP) | ATP + DCDP <=> ADP + DCTP | cytosol | 2.7.4.6 | - | -
DADK: Deoxyadenylate kinase | ATP + DAMP <=> ADP + DADP | cytosol | 2.7.4.3 | WP_084107634.1 | -
DGK1: Deoxyguanylate kinase (dGMP:ATP) | ATP + DGMP <=> ADP + DGDP | cytosol | 2.7.4.8 | WP_073372185.1 | -
NDPK5: Nucleoside-diphosphate kinase (ATP:dGDP) | ATP + DGDP <=> ADP + DGTP | cytosol | 2.7.4.6 | - | -
DURIK1: Deoxyuridine kinase (ATP:Deoxyuridine) | ATP + Deoxyuridine => ADP + DUMP + H+ | cytosol | 2.7.1.21 | C4M82_RS02250 | -
TMDS: Thymidylate synthase | DUMP + 5,10-Methylenetetrahydrofolate => 7,8-Dihydrofolate + DTMP | cytosol | 2.1.1.45 | - | -
DTMPK: DTMP kinase | ATP + DTMP <=> ADP + DTDP | cytosol | 2.7.4.9 | WP_073372349.1 | -
NDPK4: Nucleoside-diphosphate kinase (ATP:dTDP) | ATP + DTDP <=> ADP + DTTP | cytosol | 2.7.4.6 | - | -
NTD5: 5'-nucleotidase (dTMP) | DTMP + H2O => Phosphate + Thymidine | cytosol | 3.1.3.89 | - | -
TMDK1: Thymidine kinase (ATP:thymidine) | ATP + Thymidine => ADP + DTMP + H+ | cytosol | 2.7.1.21 | C4M82_RS02250 | -
URIDK2r: Uridylate kinase (dUMP) | ATP + DUMP <=> ADP + DUDP | cytosol | 2.7.4.9 | cmk or pyrH or WP_073372349.1 | -
NDPK2: Nucleoside-diphosphate kinase (ATP:UDP) | ATP + UDP <=> ADP + UTP | cytosol | 2.7.4.6 | - | -
NNATr: Nicotinate-nucleotide adenylyltransferase | ATP + H+ + Nicotinate D-ribonucleotide <=> Deamino-NAD+ + Diphosphate | cytosol | 2.7.7.18 | WP_073372525.1 | -
NTD6: 5'-nucleotidase (dAMP) | DAMP + H2O => Deoxyadenosine + Phosphate | cytosol | 3.1.3.89 | - | -
NTD8: 5'-nucleotidase (dGMP) | DGMP + H2O => Deoxyguanosine + Phosphate | cytosol | 3.1.3.89 | - | -
NTP10: Nucleoside-triphosphatase (ITP) | H2O + ITP => H+ + IDP + Phosphate | cytosol | 3.6.1.5 | WP_073372187.1 | -
NTP3: Nucleoside-triphosphatase (GTP) | GTP + H2O => GDP + H+ + Phosphate | cytosol | 3.6.5.6 | WP_073372187.1 | -
RNDR1: Ribonucleoside-diphosphate reductase (ADP) | ADP + Reduced thioredoxin => DADP + H2O + Oxidized thioredoxin | cytosol | 1.17.4.1 | WP_073372405.1 | -
RNDR2: Ribonucleoside-diphosphate reductase (GDP) | GDP + Reduced thioredoxin => DGDP + H2O + Oxidized thioredoxin | cytosol | 1.17.4.1 | WP_073372405.1 | -
RNDR4: Ribonucleoside-diphosphate reductase (UDP) | Reduced thioredoxin + UDP => DUDP + H2O + Oxidized thioredoxin | cytosol | 1.17.4.1 | WP_073372405.1 | -